One subsystem of AGORA2 Comamonas terrigena FDAARGOS 394 pRIID 98, a genome-scale metabolic model of Comamonas terrigena FDAARGOS 394 pRIID 98, version 2.01: 18 reactions and 26 genes.

- (R)-3-hydroxybutanoyl-CoA(4-) + NADP+ <-> Acetoacetyl-CoA + H+ + NADPH in the cytosol. (R)-3-Hydroxybutanoyl-CoA:NADP+ oxidoreductase, encoded by CRM82_RS12870.
- Formate + NAD+ -> CO2 + NADH in the cytosol. Formate Dehydrogenase (EC 1.2.1.2), encoded by CRM82_RS07030 or (CRM82_RS14080 or CRM82_RS07040 or CRM82_RS14085) or CRM82_RS14095 or (CRM82_RS14090 or CRM82_RS07035) or CRM82_RS00915 or CRM82_RS07020.
- Oxidized ferredoxin + 2 L-glutamate <-> 2-Oxoglutarate + Reduced ferredoxin + L-glutamine in the cytosol. glu-L[c]:ferredoxin oxidoreductase (transaminating) (EC 1.4.7.1), encoded by CRM82_RS01550.
- CoA + H+ + L-malate <-> Acetyl-CoA + glyoxylate + H2O in the cytosol. Glyoxylate synthase, reversible (EC 2.3.3.9), encoded by CRM82_RS01745.
- glyoxylate + H2O + NAD+ -> 2 H+ + NADH + oxalate(2-) in the cytosol. Glyoxylate Oxidase, encoded by CRM82_RS19660 or CRM82_RS00440 or CRM82_RS09965.
- glyoxylate + H+ + NADH -> glycolate + NAD+ in the cytosol. Glycolate dehydrogenase (NAD) (EC 1.1.1.26), encoded by CRM82_RS10405 and CRM82_RS10405.
- glycolate + O2 -> glyoxylate + Hydrogen peroxide in the cytosol. Glycolate oxidase (EC 1.1.3.15), encoded by CRM82_RS01020 and unknown gene.
- glyoxylate + H+ + NADPH -> glycolate + NADP+ in the cytosol. Glycolate Dehydrogenase (NADP) (EC 1.1.1.79), encoded by CRM82_RS10405 and CRM82_RS10405.
- glycolate + Ubiquinone-8 -> glyoxylate + Ubiquinol-8 in the cytosol. Glycolate oxidase (EC 1.1.3.15), encoded by CRM82_RS01020 and CRM82_RS03630 and CRM82_RS03635.
- glycolate + Menaquinone 8 -> glyoxylate + Menaquinol 8 in the cytosol. Glycolate oxidase (EC 1.1.3.15), encoded by CRM82_RS01020 and CRM82_RS03630 and CRM82_RS03635.
- 2-Demethylmenaquinone 8 + glycolate -> 2-Demethylmenaquinol 8 + glyoxylate in the cytosol. Glycolate oxidase (EC 1.1.3.15), encoded by CRM82_RS01020 and CRM82_RS03630 and CRM82_RS03635.
- 3-hydroxypyruvate <-> 2-Hydroxy-3-oxopropanoate in the cytosol. hydroxypyruvate isomerase (EC 5.3.1.22), encoded by CRM82_RS02750.
- 2-Hydroxy-3-oxopropanoate + H+ + NADH -> D-glycerate + NAD+ in the cytosol. tartronate semialdehyde reductase irreversible, encoded by CRM82_RS20300 or CRM82_RS19495 or CRM82_RS01150.
- H+ + L-tartrate <-> CO2 + D-glycerate in the cytosol. (R,R)-tartrate carboxy-lyase (D-glycerate-forming) (EC 4.1.1.73), encoded by CRM82_RS18585 and CRM82_RS18585.
- 2-Hydroxy-3-oxopropanoate + H+ + NADPH <-> D-glycerate + NADP+ in the cytosol. tartronate semialdehyde reductase, NADP (EC 1.1.1.60), encoded by CRM82_RS20300 or CRM82_RS19495 or CRM82_RS01150.
- 2-phosphonatoglycolate(3-) + H2O -> glycolate + phosphate in the cytosol. Phosphoglycolate Phosphatase (EC 3.1.3.18), encoded by CRM82_RS01425 or CRM82_RS16445.
- NAD+ + L-tartrate <-> H+ + NADH + Oxaloglycolate in the cytosol. tartrate dehydrogenase (EC 1.1.1.93), encoded by CRM82_RS18585 and CRM82_RS18585.
- NAD+ + meso-Tartrate <-> H+ + NADH + Oxaloglycolate in the cytosol. meso-Tartaric acid:NAD+ oxidoreductase (EC 1.1.1.93), encoded by CRM82_RS18585 and CRM82_RS18585.

Subsystem: Glyoxylate and dicarboxylate metabolism